Organism: Phyllostachys edulis
Source: MapMan bin assignment (PLAZA 5.0)

Genes assigned to this bin (4):
PH02Gene34221, PH02Gene41417, PH02Gene40239, PH02Gene38486

MapMan bin: Cell wall organisation > sporopollenin > exine wall formation > exine patterning factor (NEF1)
Identifier: 21.8.3.2
Parent bin: Cell wall organisation > sporopollenin > exine wall formation
